Organism: Olea europaea
Source: MapMan bin assignment (PLAZA 5.0)

Genes assigned to this bin (2):
- Oeu025899.1
- Oeu061291.1

MapMan bin: Photosynthesis > photorespiration > aminotransferase activities > serine-glyoxylate transaminase
Identifier: 1.3.3.2
Parent bin: Photosynthesis > photorespiration > aminotransferase activities
